Lipid IV(A) biosynthesis in Poritiphilus flavus

Class: Glycolipid biosynthesis. Proteins placed by automatic annotation (unreviewed entries).

Sub-pathway: lipid IV(A) from (3R)-3-hydroxytetradecanoyl-[acyl-carrier-protein] and UDP-N-acetyl-alpha-D-glucosamine
Step 2 of 6: UDP-3-O-acyl-N-acetylglucosamine deacetylase (EC 3.5.1.108); 3-hydroxyacyl-[acyl-carrier-protein] dehydratase (EC 4.2.1.59). Genes: lpxC (GTQ38_16455, A0A6L9EG13)
  a UDP-3-O-[(3R)-3-hydroxyacyl]-N-acetyl-alpha-D-glucosamine + H2O = a UDP-3-O-[(3R)-3-hydroxyacyl]-alpha-D-glucosamine + acetate [RHEA:67816]
  a (3R)-hydroxyacyl-[ACP] = a (2E)-enoyl-[ACP] + H2O [RHEA:13097]
Step 6 of 6: tetraacyldisaccharide 4'-kinase (EC 2.7.1.130). Genes: lpxK (GTQ38_06995, A0A6L9EAS0)
  a lipid A disaccharide + ATP = a lipid IVA + ADP + H(+) [RHEA:67840]
